Coenzyme metabolism > iron-sulfur cluster assembly machinery > mitochondrial ISC system > transfer phase > chaperone (HSCA)
Selaginella moellendorffii, MapMan bin assignment (PLAZA 5.0)

Identifier: 7.11.2.2.5
Parent bin: Coenzyme metabolism > iron-sulfur cluster assembly machinery > mitochondrial ISC system > transfer phase

Genes assigned to this bin (1):
- SMO347G0010
